S-adenosyl-L-methionine biosynthesis in Oryzomonas japonica

Class: Amino-acid biosynthesis. Proteins placed by automatic annotation (unreviewed entries).

Sub-pathway: S-adenosyl-L-methionine from L-methionine
Step 1 of 1: methionine adenosyltransferase (EC 2.5.1.6). Genes: metK (F6V25_09610, A0A7J4ZR41)
  L-methionine + ATP + H2O = S-adenosyl-L-methionine + phosphate + diphosphate [RHEA:21080]
